A KEGG organism pathway
Organism: Methylocystis hydrogenophila (Prokaryotes > Bacteria > Alphaproteobacteria > Methylocystis)
Projected from a reference pathway through KEGG orthologs, so not all of it need apply to this organism.

Genes
- BN69_0275: Single stranded DNA specific exonuclease RecJ [K07462; EC 3.1.-.-]
- BN69_3147: Single-stranded DNA-binding protein [K03111]
- recF (BN69_3659): DNA replication and repair protein RecF [K03629]
- recO (BN69_1063): DNA repair protein RecO (Recombination protein O) [K03584]
- recR (BN69_0715): Recombination protein recR [K06187]
- recA (BN69_0938): Protein RecA (Recombinase A) [K03553]
- BN69_0731: DNA polymerase I [K02335; EC 2.7.7.7]
- ruvA (BN69_0867): Holliday junction ATP-dependent DNA helicase ruvA [K03550]
- ruvB (BN69_0869): Holliday junction ATP-dependent DNA helicase RuvB [K03551; EC 5.6.2.4]
- ruvC (BN69_0866): Crossover junction endodeoxyribonuclease ruvC [K01159; EC 3.1.21.10]
- BN69_1203: ATP dependent DNA helicase RecG [K03655; EC 5.6.2.4]
- BN69_3603: DEAD/DEAH box helicase domain protein [K03655; EC 5.6.2.4]
- dnaE (BN69_0214): DNA polymerase III subunit alpha [K02337; EC 2.7.7.7]
- BN69_1973: DNA polymerase III, beta subunit [K02338; EC 2.7.7.7]
- BN69_0717: DNA polymerase III, subunits gamma and tau [K02343; EC 2.7.7.7]
- BN69_2947: DNA polymerase III, delta subunit [K02340; EC 2.7.7.7]
- BN69_0271: DNA polymerase III subunit delta [K02341; EC 2.7.7.7]
- BN69_2160: DNA polymerase III, epsilon subunit [K02342; EC 2.7.7.7]
- BN69_3284: DNA polymerase III chi subunit HolC [K02339; EC 2.7.7.7]
- BN69_0689: Primosomal protein N\' [K04066; EC 5.6.2.4]

The pathway described above: Homologous recombination - Methylocystis hydrogenophila
KEGG pathway msc03440
Class: Genetic Information Processing > Replication and repair
